L-serine biosynthesis in Macrostomum lignano

Class: Amino-acid biosynthesis. Proteins placed by automatic annotation (unreviewed entries).

Sub-pathway: L-serine from 3-phospho-D-glycerate
Step 2 of 3: phosphoserine transaminase (EC 2.6.1.52). Genes: A0A1I8FEI6, A0A1I8I181, A0A1I8IG49, A0A1I8IJY3, A0A1I8ISC2, BOX15_Mlig013910g2 (A0A267GBG9)
  O-phospho-L-serine + 2-oxoglutarate = 3-phosphooxypyruvate + L-glutamate [RHEA:14329]
  4-(phosphooxy)-L-threonine + 2-oxoglutarate = (R)-3-hydroxy-2-oxo-4-phosphooxybutanoate + L-glutamate [RHEA:16573]

Not placed at a step:
Other members. Genes: A0A1I8FP96, BOX15_Mlig013910g1 (A0A267EI70), BOX15_Mlig030160g1 (A0A267GP85)
